XMP biosynthesis via de novo pathway in Cetobacterium ceti

Class: Purine metabolism. Proteins placed by automatic annotation (unreviewed entries).

Sub-pathway: XMP from IMP
Step 1 of 1: IMP dehydrogenase (EC 1.1.1.205). Genes: guaB (SAMN02745174_01666, A0A1T4NUS8)
  IMP + NAD(+) + H2O = XMP + NADH + H(+) [RHEA:11708]
